Organism: Lactobacillus helveticus CIRM-BIA 953. Proteins placed by automatic annotation (unreviewed entries).

Sub-pathway: 5-phospho-alpha-D-ribose 1-diphosphate from D-ribose 5-phosphate (route I)
Step 1 of 1: ribose-phosphate diphosphokinase (EC 2.7.6.1). Genes: prs (LHCIRMBIA953_00526, U4QC68)
  D-ribose 5-phosphate + ATP = 5-phospho-alpha-D-ribose 1-diphosphate + AMP + H(+) [RHEA:15609]

Pathway: 5-phospho-alpha-D-ribose 1-diphosphate biosynthesis (metabolic intermediate biosynthesis) in Lactobacillus helveticus CIRM-BIA 953.
